Pathway: Fc epsilon RI signaling pathway - Delphinapterus leucas (beluga whale)
KEGG pathway dle04664
Organism: Delphinapterus leucas (beluga whale) (Eukaryotes > Animals > Mammals > Artiodactyla)
Genes are placed on KEGG's reference pathway by orthology. The organism may not use every step.
Class: Organismal Systems > Immune system

Interactions and regulation (reference wiring, genes placed by orthology)
* Key: -> activation, -| inhibition, => induced expression, =| repressed expression, --- binding, -+- dissociation, ..> indirect effect, -/- lost interaction, ... state change.
* INPP5D -| Phosphatidylinositol-3,4,5-trisphosphate
* Phosphatidylinositol-3,4,5-trisphosphate --- PLCG1/PLCG2
* PLCG1/PLCG2 -> D-myo-Inositol 1,4,5-trisphosphate
* LYN -> MS4A2; FCER1G; BTK; SYK (phosphorylation)
* LYN -| FYN
* BTK -> PLCG1/PLCG2 (phosphorylation)
* FYN -> GAB2 (phosphorylation)
* GAB2 -> PIK3CA group (PIK3CA, PIK3CB, PIK3CD, PIK3R2, PIK3R3, PIK3R1)
* PIK3CA group -> PDPK1; RAC1/RAC2/RAC3
* PDPK1 -> AKT1/AKT3/AKT2
* RAC1/RAC2/RAC3 -> MAP2K4/MAP2K7; MAP2K3/MAP2K6
* MAP2K3/MAP2K6 -> MAPK14 group (MAPK14, MAPK13, MAPK12, MAPK11)
* MAP2K4/MAP2K7 -> MAPK10/MAPK9/MAPK8
* SYK -> PLCG1/PLCG2; PIK3CA group; LCP2; VAV1/VAV2/VAV3; LAT (phosphorylation)
* SYK -> GAB2
* SYK --- FCER1G
* LCP2 -> PLCG1/PLCG2; VAV1/VAV2/VAV3
* VAV1/VAV2/VAV3 -> RAC1/RAC2/RAC3
* LAT -> GRB2
* GRB2 -> SOS2/SOS1
* SOS2/SOS1 -> HRAS/KRAS/NRAS
* HRAS/KRAS/NRAS -> RAF1
* RAF1 -> MAP2K1/MAP2K2
* MAP2K1/MAP2K2 -> MAPK1/MAPK3 (phosphorylation)
* MAPK1/MAPK3 -> PLA2G4D group (PLA2G4D, PLA2G4F, PLA2G4E, PLA2G4B, PLA2G4A)
* PLA2G4D group -> Arachidonate

Genes
* ALOX5 (111172567): arachidonate 5-lipoxygenase [K00461; EC 1.13.11.34]
* PIK3CA (111173839): phosphatidylinositol 4,5-bisphosphate 3-kinase catalytic subunit alpha isoform [K00922; EC 2.7.1.153]
* PIK3CB (111179235): phosphatidylinositol 4,5-bisphosphate 3-kinase catalytic subunit beta isoform isoform X1 [K00922; EC 2.7.1.153]
* PIK3CD (111187262): phosphatidylinositol 4,5-bisphosphate 3-kinase catalytic subunit delta isoform [K00922; EC 2.7.1.153]
* PLCG1 (111184170): 1-phosphatidylinositol 4,5-bisphosphate phosphodiesterase gamma-1 isoform X1 [K01116; EC 3.1.4.11]
* PIK3R2 (111166652): phosphatidylinositol 3-kinase regulatory subunit beta [K02649]
* PIK3R3 (111175760): phosphatidylinositol 3-kinase regulatory subunit gamma isoform X1 [K02649]
* PIK3R1 (111185984): phosphatidylinositol 3-kinase regulatory subunit alpha isoform X1 [K02649]
* PRKCA (111182917): protein kinase C alpha type isoform X1 [K02677; EC 2.7.11.13]
* HRAS (111170340): GTPase HRas isoform X1 [K02833]
* INPP5D (111172131): phosphatidylinositol 3,4,5-trisphosphate 5-phosphatase 1 [K03084; EC 3.1.3.86]
* SOS2 (111173177): son of sevenless homolog 2 isoform X1 [K03099]
* SOS1 (111174855): son of sevenless homolog 1 isoform X1 [K03099]
* TNF (111170657): tumor necrosis factor [K03156]
* GRB2 (111182833): growth factor receptor-bound protein 2 [K04364]
* RAF1 (111168973): RAF proto-oncogene serine/threonine-protein kinase isoform X1 [K04366; EC 2.7.11.1]
* MAP2K1 (111177745): dual specificity mitogen-activated protein kinase kinase 1 [K04368; EC 2.7.12.2]
* MAP2K2 (111165994): dual specificity mitogen-activated protein kinase kinase 2 isoform X1 [K04369; EC 2.7.12.2]
* MAPK1 (111163022): mitogen-activated protein kinase 1 isoform X1 [K04371; EC 2.7.11.24]
* MAPK3 (111182181): mitogen-activated protein kinase 3 [K04371; EC 2.7.11.24]
* RAC1 (111181886): ras-related C3 botulinum toxin substrate 1 [K04392]
* MAP2K4 (111186018): dual specificity mitogen-activated protein kinase kinase 4 isoform X1 [K04430; EC 2.7.12.2]
* MAP2K7 (111166011): dual specificity mitogen-activated protein kinase kinase 7 isoform X1 [K04431; EC 2.7.12.2]
* MAP2K3 (111167700): dual specificity mitogen-activated protein kinase kinase 3 [K04432; EC 2.7.12.2]
* MAP2K6 (111182897): dual specificity mitogen-activated protein kinase kinase 6 isoform X1 [K04433; EC 2.7.12.2]
* MAPK10 (111168108): mitogen-activated protein kinase 10 isoform X1 [K04440; EC 2.7.11.24]
* MAPK9 (111169265): mitogen-activated protein kinase 9 isoform X1 [K04440; EC 2.7.11.24]
* MAPK8 (111169895): mitogen-activated protein kinase 8 isoform X1 [K04440; EC 2.7.11.24]
* MAPK14 (111178736): mitogen-activated protein kinase 14 isoform X1 [K04441; EC 2.7.11.24]
* MAPK13 (111178738): mitogen-activated protein kinase 13 isoform X2 [K04441; EC 2.7.11.24]
* MAPK12 (111186361): mitogen-activated protein kinase 12 isoform X1 [K04441; EC 2.7.11.24]
* MAPK11 (111186364): mitogen-activated protein kinase 11 isoform X1 [K04441; EC 2.7.11.24]
* AKT1 (111176008): RAC-alpha serine/threonine-protein kinase isoform X1 [K04456; EC 2.7.11.1]
* AKT3 (111177559): RAC-gamma serine/threonine-protein kinase [K04456; EC 2.7.11.1]
* AKT2 (111180855): RAC-beta serine/threonine-protein kinase [K04456; EC 2.7.11.1]
* 111182348: interleukin-3-like [K04736]
* CSF2 (111182406): granulocyte-macrophage colony-stimulating factor [K05427]
* IL5 (111182417): interleukin-5 [K05428]
* IL4 (111182418): interleukin-4 [K05430]
* IL13 (111182419): interleukin-13 [K05435]
* FYN (111164732): tyrosine-protein kinase Fyn isoform X1 [K05703; EC 2.7.10.2]
* VAV1 (111165957): proto-oncogene vav isoform X1 [K05730]
* VAV2 (111177032): guanine nucleotide exchange factor VAV2 isoform X1 [K05730]
* VAV3 (111180098): guanine nucleotide exchange factor VAV3 [K05730]
* LYN (111165865): tyrosine-protein kinase Lyn isoform X1 [K05854; EC 2.7.10.2]
* SYK (111167662): tyrosine-protein kinase SYK isoform X1 [K05855; EC 2.7.10.2]
* PLCG2 (111179463): 1-phosphatidylinositol 4,5-bisphosphate phosphodiesterase gamma-2 [K05859; EC 3.1.4.11]
* PDPK1 (111185202): 3-phosphoinositide-dependent protein kinase 1 isoform X1 [K06276; EC 2.7.11.1]
* LCP2 (111185488): lymphocyte cytosolic protein 2 isoform X1 [K07361]
* LAT (111182203): linker for activation of T-cells family member 1 isoform X1 [K07362]
* BTK (111178233): tyrosine-protein kinase BTK isoform X1 [K07370; EC 2.7.10.2]
* KRAS (111176851): GTPase KRas [K07827]
* NRAS (111179996): GTPase NRas [K07828]
* RAC2 (111186216): ras-related C3 botulinum toxin substrate 2 isoform X1 [K07860]
* RAC3 (111182681): ras-related C3 botulinum toxin substrate 3 isoform X2 [K07861]
* FCER1G (111166991): high affinity immunoglobulin epsilon receptor subunit gamma [K07983]
* FCER1A (111167108): high affinity immunoglobulin epsilon receptor subunit alpha [K08089]
* MS4A2 (111183909): high affinity immunoglobulin epsilon receptor subunit beta [K08090]
* GAB2 (111184915): GRB2-associated-binding protein 2 [K08091]
* PLA2G4D (111181572): cytosolic phospholipase A2 delta [K16342; EC 3.1.1.4]
* PLA2G4F (111181701): cytosolic phospholipase A2 zeta isoform X1 [K16342; EC 3.1.1.4]
* PLA2G4E (111181702): cytosolic phospholipase A2 epsilon isoform X1 [K16342; EC 3.1.1.4]
* PLA2G4B (111181704): cytosolic phospholipase A2 beta isoform X1 [K16342; EC 3.1.1.4]
* PLA2G4A (111184676): cytosolic phospholipase A2 isoform X1 [K16342; EC 3.1.1.4]
* ALOX5AP (111175206): arachidonate 5-lipoxygenase-activating protein [K20735]
